One subsystem of KBase model GCF_000231015.2, a genome-scale metabolic model of Desulfurococcus amylolyticus DSM 16532: 7 reactions and 6 genes.
The model file names no subsystems; reactions are grouped by the subsystem or pathway that their identifiers have in BiGG, VMH, KEGG or MetaCyc, so a group may be only a fragment of its pathway.

1. Acetyl-CoA:D-glucosamine-1-phosphate N-acetyltransferase, EC 2.3.1.157
   Acetyl-CoA + D-Glucosamine1-phosphate => CoA + H+ + N-Acetyl-D-glucosamine1-phosphate  (cytosol)
   Genes: glmU [DESFE_RS07230]
   KEGG R05332

2. UTP:N-acetyl-alpha-D-glucosamine-1-phosphate uridylyltransferase, EC 2.7.7.23
   UTP + N-Acetyl-D-glucosamine1-phosphate <=> PPi + UDP-N-acetylglucosamine  (cytosol)
   Genes: glmU [DESFE_RS07230]
   KEGG R00416

3. UDP-N-acetyl-D-glucosamine 4-epimerase, EC 5.1.3.2, 5.1.3.7
   UDP-N-acetylglucosamine <=> UDP-N-acetyl-D-galactosamine  (cytosol)
   Genes: DESFE_RS02665 and DESFE_RS03145 and DESFE_RS06060
   KEGG R00418

4. UDP-N-acetyl-D-glucosamine 2-epimerase, EC 5.1.3.14
   UDP-N-acetylglucosamine => UDP-N-acetyl-D-mannosamine  (cytosol)
   KEGG R00420

5. Phosphoenolpyruvate:UDP-N-acetyl-D-glucosamine 1-carboxyvinyl-transferase, EC 2.5.1.7
   UDP-N-acetylglucosamine + Phosphoenolpyruvate => Phosphate + UDP-N-acetylglucosamine enolpyruvate  (cytosol)
   KEGG R00660

6. UDP-N-acetylmuramate:NADP+ oxidoreductase, EC 1.1.1.158, 1.3.1.98
   NADPH + H+ + UDP-N-acetylglucosamine enolpyruvate => NADP + UDP-MurNAc  (cytosol)
   KEGG R03192

7. D-Glucosamine 1-phosphate 1,6-phosphomutase, EC 5.4.2.10
   D-Glucosamine1-phosphate <=> D-Glucosamine phosphate  (cytosol)
   Genes: DESFE_RS00995 and glmM [DESFE_RS00570]
   KEGG R02060

Subsystem: Amino sugar and nucleotide sugar metabolism